L-cysteine biosynthesis in Nonomuraea maritima

Class: Amino-acid biosynthesis. Proteins placed by automatic annotation (unreviewed entries).

Sub-pathway: L-cysteine from L-homocysteine and L-serine
Step 1 of 2: cystathionine beta-synthase (EC 4.2.1.22). Genes: SAMN05421874_102113 (A0A1G8UHE2)
  L-homocysteine + L-serine = L,L-cystathionine + H2O [RHEA:10112]
